# ABC transporters - Sulfobacillus acidophilus TPY
KEGG pathway say02010
Organism: Sulfobacillus acidophilus TPY (Prokaryotes > Bacteria > Clostridia > Sulfobacillus)
The steps and any description are KEGG's general ones. This genome's genes are matched to them by orthology.
Class: Environmental Information Processing > Membrane transport

The ATP-binding cassette (ABC) transporters form one of the largest known protein families, and are widespread in bacteria, archaea, and eukaryotes. They couple ATP hydrolysis to active transport of a wide variety of substrates such as ions, sugars, lipids, sterols, peptides, proteins, and drugs. The structure of a prokaryotic ABC transporter usually consists of three components; typically two integral membrane proteins each having six transmembrane segments, two peripheral proteins that bind and hydrolyze ATP, and a periplasmic (or lipoprotein) substrate-binding protein. Many of the genes for the three components form operons as in fact observed in many bacterial and archaeal genomes. On the other hand, in a typical eukaryotic ABC transporter, the membrane spanning protein and the ATP-binding protein are fused, forming a multi-domain protein with the membrane-spanning domain (MSD) and the nucleotide-binding domain (NBD).

Interactions and regulation (reference wiring, genes placed by orthology):
Orthophosphate is linked to the complex of pstB/cbiO + pstA + pstC + pstS (relation type not given).
Molybdate/Tungstate is linked to the complex of TPY_1491 [wtpB] + TPY_1490 [wtpA] (relation type not given).
Lipopolysaccharide is linked to TPY_1400 [wzm] (relation type not given).
Taurine is linked to the complex of ssuC + ssuA (relation type not given).
Heme is linked to the complex of ccmA + TPY_3398 [ccmB] + ccmC (relation type not given).
Maltose/Maltodextrin is linked to msmX (relation type not given).
Galactose oligosaccharide/Cyclomaltodextrin/Maltodextrin is linked to msmX (relation type not given).
L-Valine/L-Leucine/L-Isoleucine is linked to the complex of livF + livG + livM/TPY_2457 [livM] + livH + livK/TPY_2455 [livK] (relation type not given).
Melibiose/Raffinose/Isomaltotriose is linked to the complex of msmX + TPY_1387 [msmG]/TPY_1928 [msmG] + msmE (relation type not given).
Mannitol/D-Sorbitol is linked to msmX (relation type not given).
Sucrose/Maltose/alpha,alpha-Trehalose is linked to msmX (relation type not given).
alpha,alpha-Trehalose/Maltose is linked to the complex of TPY_1982 [thuG] + TPY_1981 [thuF] + TPY_1980 [thuE] (relation type not given).
Cellobiose is linked to msmX (relation type not given).
alpha-1,5-L-Arabinobiose/alpha-1,5-L-Arabinotriose/alpha-1,5-L-Arabinotetraose is linked to msmX (relation type not given).
Chitobiose is linked to msmX (relation type not given).
D-Glucose/D-Mannose is linked to the complex of msmX + TPY_2497 [gtsC] + TPY_2496 [gtsB] + TPY_2495 [gtsA] (relation type not given).
Adenosine/Inosine/Uridine is linked to the complex of bmpA + TPY_0792 [nupC] + TPY_0790 [nupA] + TPY_0791 [nupB] (relation type not given).
AI-2/D-Ribose/D-Xylose is linked to the complex of TPY_1998 [rbsA] + rbsC + rbsB (relation type not given).
Biotin is linked to bioY (relation type not given).
Biotin is linked to bioY (relation type not given).

Genes:
livG (TPY_2458): branched-chain amino acid transport system ATP-binding protein [K01995]
livG (TPY_2467): branched-chain amino acid transport system ATP-binding protein [K01995]
livF (TPY_2459): branched-chain amino acid transport system ATP-binding protein [K01996]
livF (TPY_2466): branched-chain amino acid transport system ATP-binding protein [K01996]
livH (TPY_2456): branched-chain amino acid transport system permease protein [K01997]
livH (TPY_2468): branched-chain amino acid transport system permease protein [K01997]
TPY_2457: branched-chain amino acid transport system permease protein [K01998]
livM (TPY_2469): branched-chain amino acid transport system permease protein [K01998]
TPY_2455: branched-chain amino acid transport system substrate-binding protein [K01999]
livK (TPY_2470): branched-chain amino acid transport system substrate-binding protein [K01999]
pstB (TPY_1510): phosphate ABC transporter ATP-binding protein [K02036; EC 7.3.2.1]
cbiO (TPY_2844): phosphate import ATP-binding protein [K02036; EC 7.3.2.1]
pstC (TPY_1508): phosphate transport system permease protein [K02037]
pstC (TPY_2846): phosphate transport system permease protein [K02037]
pstA (TPY_1509): phosphate transport system permease protein [K02038]
pstA (TPY_2847): phosphate transport system permease protein [K02038]
pstS (TPY_1507): phosphate binding protein [K02040]
pstS (TPY_2845): phosphate ABC transporter, periplasmic phosphate-binding protein PstS [K02040]
ccmA (TPY_3399): sodium ABC transporter, ATP-binding protein [K02193; EC 7.6.2.5]
TPY_3398: heme exporter protein B [K02194]
ccmC (TPY_3397): heme exporter protein C [K02195]
bioY (TPY_2973): biotin transport system substrate-specific component [K03523]
macB (TPY_2568): macrolide transport system ATP-binding/permease protein [K05685; EC 7.6.2.-]
bmpA (TPY_0789): basic membrane protein A and related proteins [K07335]
TPY_1400: homopolymeric O-antigen transport system permease protein [K09690]
ftsX (TPY_0844): cell division ABC transporter, permease protein FtsX [K09811]
ftsE (TPY_0843): ATPase involved in cell division [K09812]
msmX (TPY_0833): multiple sugar transport system ATP-binding protein [K10112; EC 7.5.2.-]
msmE (TPY_1389): raffinose/stachyose/melibiose transport system substrate-binding protein [K10117]
msmE (TPY_1926): raffinose/stachyose/melibiose transport system substrate-binding protein [K10117]
TPY_1387: binding-protein-dependent transport systems inner membrane component [K10119]
TPY_1928: binding-protein-dependent transport systems inner membrane component [K10119]
TPY_1980: trehalose/maltose transport system substrate-binding protein [K10236]
TPY_1981: trehalose/maltose transport system permease protein [K10237]
TPY_1982: trehalose/maltose transport system permease protein [K10238]
rbsB (TPY_1996): ribose transport system substrate-binding protein [K10439]
rbsC (TPY_1999): ribose transport system permease protein [K10440]
TPY_1998: ABC sugar transport system, ATP-binding protein [K10441; EC 7.5.2.7]
TPY_1490: molybdate/tungstate transport system substrate-binding protein [K15495]
TPY_1491: molybdate/tungstate transport system permease protein [K15496]
ssuA (TPY_2507): taurine transport system substrate-binding protein [K15551]
ssuC (TPY_2508): taurine transport system permease protein [K15552]
TPY_1845: ATP-binding cassette, subfamily C, bacterial CydC [K16012]
TPY_1844: ATP-binding cassette, subfamily C, bacterial CydD [K16013]
TPY_2495: glucose/mannose transport system substrate-binding protein [K17315]
TPY_2496: glucose/mannose transport system permease protein [K17316]
TPY_2497: glucose/mannose transport system permease protein [K17317]
TPY_3014: ATP-binding cassette, subfamily B, multidrug efflux pump [K18889]
TPY_3013: ATP-binding cassette, subfamily B, multidrug efflux pump [K18890]
TPY_0791: general nucleoside transport system permease protein [K23535]
TPY_0792: general nucleoside transport system permease protein [K23536]
TPY_0790: general nucleoside transport system ATP-binding protein [K23537]
